Glutathione metabolism - Bombilactobacillus thymidiniphilus
KEGG pathway bog00480
Organism: Bombilactobacillus thymidiniphilus (Prokaryotes > Bacteria > Bacilli > Bombilactobacillus)
Derived from the reference map by orthology, which does not show that the pathway is active here.
Class: Metabolism > Metabolism of other amino acids

Reactions:
  Cys-Gly => Glycine + L-Cysteine. Cys-Gly + H2O <=> L-Cysteine + Glycine (R00899, EC 3.4.11.2). Catalysed by aminopeptidase N: MOO47_05150.
  R-S-Cysteinylglycine => S-Substituted L-cysteine + Glycine. R-S-Cysteinylglycine + H2O <=> S-Substituted L-cysteine + Glycine (R04951, EC 3.4.11.2). Catalysed by aminopeptidase N: MOO47_05150.
  NADP+ => NADPH. 6-Phospho-D-gluconate + NADP+ <=> D-Ribulose 5-phosphate + CO2 + NADPH + H+ (R01528, EC 1.1.1.44). Catalysed by 6-phosphogluconate dehydrogenase: gndA (MOO47_06240).
  NADP+ => NADPH. beta-D-Glucose 6-phosphate + NADP+ <=> D-Glucono-1,5-lactone 6-phosphate + NADPH + H+ (R02736, EC 1.1.1.363, 1.1.1.49). Catalysed by glucose-6-phosphate 1-dehydrogenase: zwf (MOO47_01550).
